Lysine degradation - Sporisorium graminicola
KEGG pathway sgra00310
Organism: Sporisorium graminicola (Eukaryotes > Fungi > Basidiomycetes > Ustilaginomycetes)
Genes are placed on KEGG's reference pathway by orthology. The organism may not use every step.
Class: Metabolism > Amino acid metabolism

Lysine degradation, lysine => saccharopine => acetoacetyl-CoA (module M00032, partly present):
(1) L-Lysine => N6-(L-1,3-Dicarboxypropyl)-L-lysine. Reaction R00716. No gene is listed for this step.
(2) N6-(L-1,3-Dicarboxypropyl)-L-lysine <=> L-2-Aminoadipate 6-semialdehyde. Reaction R02313. No gene is listed for this step.
(3) L-2-Aminoadipate 6-semialdehyde => L-2-Aminoadipate. L-2-Aminoadipate 6-semialdehyde + NAD+ + H2O <=> L-2-Aminoadipate + NADH + H+ (R03102, EC 1.2.1.31). Catalysed by aldehyde dehydrogenase family 7 member A1: EX895_001107. Alternatively: L-2-Aminoadipate 6-semialdehyde + NADP+ + H2O <=> L-2-Aminoadipate + NADPH + H+ (R03103, EC 1.2.1.31). Catalysed by aldehyde dehydrogenase family 7 member A1: EX895_001107.
(4) L-2-Aminoadipate <=> 2-Oxoadipate. Reaction R01939. No gene is listed for this step.
(5) 2-Oxoadipate + Enzyme N6-(lipoyl)lysine => [Dihydrolipoyllysine-residue succinyltransferase] S-glutaryldihydrolipoyllysine. Reaction R01940 or R13166 then R13167. No gene is listed for this step.
(6) [Dihydrolipoyllysine-residue succinyltransferase] S-glutaryldihydrolipoyllysine => Glutaryl-CoA. Glutaryl-CoA + Enzyme N6-(dihydrolipoyl)lysine <=> CoA + [Dihydrolipoyllysine-residue succinyltransferase] S-glutaryldihydrolipoyllysine (R02571, EC 2.3.1.61). Catalysed by 2-oxoglutarate dehydrogenase E2 component (dihydrolipoamide succinyltransferase): EX895_004315.
- Alternative to steps 5-6: 2-Oxoadipate => Glutaryl-CoA. 2-Oxoadipate + CoA + NAD+ <=> Glutaryl-CoA + CO2 + NADH + H+ (R01933, EC 1.2.1.-). Catalysed by dihydrolipoyl dehydrogenase: EX895_004792; 2-oxoglutarate dehydrogenase E2 component (dihydrolipoamide succinyltransferase): EX895_004315.
(7) New starting compound: Enzyme N6-(dihydrolipoyl)lysine => Enzyme N6-(lipoyl)lysine. Enzyme N6-(dihydrolipoyl)lysine + NAD+ <=> Enzyme N6-(lipoyl)lysine + NADH + H+ (R07618, EC 1.8.1.4). Catalysed by dihydrolipoyl dehydrogenase: EX895_004792.
(8) From the product of step 6: Glutaryl-CoA => Crotonoyl-CoA. Glutaryl-CoA + Electron-transferring flavoprotein <=> Crotonoyl-CoA + Reduced electron-transferring flavoprotein + CO2 (R02488, EC 1.3.8.6). Catalysed by glutaryl-CoA dehydrogenase: EX895_001694.
(9) Crotonoyl-CoA => (S)-3-Hydroxybutanoyl-CoA. (S)-3-Hydroxybutanoyl-CoA <=> Crotonoyl-CoA + H2O (R03026, EC 4.2.1.17). Catalysed by enoyl-CoA hydratase: EX895_002522.
(10) (S)-3-Hydroxybutanoyl-CoA <=> Acetoacetyl-CoA. (S)-3-Hydroxybutanoyl-CoA + NAD+ <=> Acetoacetyl-CoA + NADH + H+ (R01975, EC 1.1.1.35). Catalysed by 3-hydroxyacyl-CoA dehydrogenase: EX895_000276, EX895_006148.

Further reactions:
- Acetoacetyl-CoA => Acetyl-CoA. 2 Acetyl-CoA <=> CoA + Acetoacetyl-CoA (R00238, EC 2.3.1.9). Catalysed by acetyl-CoA C-acetyltransferase: EX895_006586.
- L-Lysine => N6-(L-1,3-Dicarboxypropyl)-L-lysine. N6-(L-1,3-Dicarboxypropyl)-L-lysine + NAD+ + H2O <=> L-Lysine + 2-Oxoglutarate + NADH + H+ (R00715, EC 1.5.1.7). Catalysed by saccharopine dehydrogenase (NAD+, L-lysine forming): EX895_002018.
- N6-(L-1,3-Dicarboxypropyl)-L-lysine <=> L-2-Aminoadipate 6-semialdehyde. N6-(L-1,3-Dicarboxypropyl)-L-lysine + NADP+ + H2O <=> L-Glutamate + L-2-Aminoadipate 6-semialdehyde + NADPH + H+ (R02315, EC 1.5.1.10). Catalysed by spermidine synthase / saccharopine dehydrogenase (NADP+, L-glutamate-forming): EX895_003211.
- L-Pipecolate => (S)-2,3,4,5-Tetrahydropyridine-2-carboxylate. L-Pipecolate + Oxygen <=> (S)-2,3,4,5-Tetrahydropyridine-2-carboxylate + Hydrogen peroxide (R02204, EC 1.5.3.7). Catalysed by sarcosine oxidase / L-pipecolate oxidase: EX895_001371.
- Protein lysine => Protein N6-methyl-L-lysine. Protein lysine + S-Adenosyl-L-methionine <=> Protein N6-methyl-L-lysine + S-Adenosyl-L-homocysteine (R03875, EC 2.1.1.359, 2.1.1.360). Catalysed by [histone H3]-lysine79 N-trimethyltransferase: EX895_002906; [histone H3]-lysine36 N-trimethyltransferase: EX895_004753.
- Protein N6-methyl-L-lysine => Protein N6,N6-dimethyl-L-lysine. S-Adenosyl-L-methionine + Protein N6-methyl-L-lysine <=> S-Adenosyl-L-homocysteine + Protein N6,N6-dimethyl-L-lysine (R04866, EC 2.1.1.359, 2.1.1.360). Catalysed by [histone H3]-lysine79 N-trimethyltransferase: EX895_002906; [histone H3]-lysine36 N-trimethyltransferase: EX895_004753.
- Protein N6,N6-dimethyl-L-lysine => Protein N6,N6,N6-trimethyl-L-lysine. S-Adenosyl-L-methionine + Protein N6,N6-dimethyl-L-lysine <=> S-Adenosyl-L-homocysteine + Protein N6,N6,N6-trimethyl-L-lysine (R04867, EC 2.1.1.359, 2.1.1.360). Catalysed by [histone H3]-lysine79 N-trimethyltransferase: EX895_002906; [histone H3]-lysine36 N-trimethyltransferase: EX895_004753.
- N6,N6,N6-Trimethyl-L-lysine => (3S)-3-Hydroxy-N6,N6,N6-trimethyl-L-lysine. N6,N6,N6-Trimethyl-L-lysine + 2-Oxoglutarate + Oxygen <=> (3S)-3-Hydroxy-N6,N6,N6-trimethyl-L-lysine + Succinate + CO2 (R03451, EC 1.14.11.8). Catalysed by trimethyllysine dioxygenase: EX895_003396.
- 4-Trimethylammoniobutanal => 4-Trimethylammoniobutanoate. 4-Trimethylammoniobutanal + NAD+ + H2O <=> 4-Trimethylammoniobutanoate + NADH + H+ (R03283, EC 1.2.1.3). Catalysed by aldehyde dehydrogenase (NAD+): EX895_004196, EX895_005160, EX895_005421, EX895_006496; aldehyde dehydrogenase family 7 member A1: EX895_001107.
